A KEGG organism pathway
Organism: Macrococcus equipercicus (Prokaryotes > Bacteria > Bacilli > Macrococcus)
Derived from the reference map by orthology, which does not show that the pathway is active here.
Only part of this genome's gene assignments is listed here.

Reaction sequence 1 (genes listed for only part of it):
1. Malonyl-[acyl-carrier protein] => Malonyl-[acp] methyl ester. Reaction R09543.
2. Malonyl-[acp] methyl ester => 3-Ketoglutaryl-[acp] methyl ester. Malonyl-[acp] methyl ester + Malonyl-[acyl-carrier protein] <=> 3-Ketoglutaryl-[acp] methyl ester + CO2 + Acyl-carrier protein (R10115, EC 2.3.1.179). Catalysed by 3-oxoacyl-[acyl-carrier-protein] synthase II: fabF (KFV11_03535).
3. 3-Ketoglutaryl-[acp] methyl ester => 3-Hydroxyglutaryl-[acp] methyl ester. 3-Ketoglutaryl-[acp] methyl ester + NADPH + H+ <=> 3-Hydroxyglutaryl-[acp] methyl ester + NADP+ (R10116, EC 1.1.1.100). Catalysed by 3-oxoacyl-[acyl-carrier protein] reductase: KFV11_02500, fabG (KFV11_04565), KFV11_04925.
4. 3-Hydroxyglutaryl-[acp] methyl ester => Enoylglutaryl-[acp] methyl ester. 3-Hydroxyglutaryl-[acp] methyl ester <=> Enoylglutaryl-[acp] methyl ester + H2O (R10117, EC 4.2.1.59). Catalysed by 3-hydroxyacyl-[acyl-carrier-protein] dehydratase: fabZ (KFV11_09960).
5. Enoylglutaryl-[acp] methyl ester => Glutaryl-[acp] methyl ester. Enoylglutaryl-[acp] methyl ester + NADPH + H+ <=> Glutaryl-[acp] methyl ester + NADP+ (R10118, EC 1.3.1.10). Catalysed by enoyl-[acyl-carrier protein] reductase I: fabI (KFV11_03645).
6. Glutaryl-[acp] methyl ester => 3-Ketopimeloyl-[acp] methyl ester. Glutaryl-[acp] methyl ester + Malonyl-[acyl-carrier protein] <=> 3-Ketopimeloyl-[acp] methyl ester + CO2 + Acyl-carrier protein (R10119, EC 2.3.1.179). Catalysed by 3-oxoacyl-[acyl-carrier-protein] synthase II: fabF.
7. 3-Ketopimeloyl-[acp] methyl ester => 3-Hydroxypimeloyl-[acp] methyl ester. 3-Ketopimeloyl-[acp] methyl ester + NADPH + H+ <=> 3-Hydroxypimeloyl-[acp] methyl ester + NADP+ (R10120, EC 1.1.1.100). Catalysed by 3-oxoacyl-[acyl-carrier protein] reductase: KFV11_02500, fabG, KFV11_04925.
8. 3-Hydroxypimeloyl-[acp] methyl ester => Enoylpimeloyl-[acp] methyl ester. 3-Hydroxypimeloyl-[acp] methyl ester <=> Enoylpimeloyl-[acp] methyl ester + H2O (R10121, EC 4.2.1.59). Catalysed by 3-hydroxyacyl-[acyl-carrier-protein] dehydratase: fabZ.
9. Enoylpimeloyl-[acp] methyl ester => Pimeloyl-[acyl-carrier protein] methyl ester. Enoylpimeloyl-[acp] methyl ester + NADPH + H+ <=> Pimeloyl-[acyl-carrier protein] methyl ester + NADP+ (R10122, EC 1.3.1.10). Catalysed by enoyl-[acyl-carrier protein] reductase I: fabI.
10. Pimeloyl-[acyl-carrier protein] methyl ester => Pimeloyl-[acyl-carrier protein]. Reaction R09725.

Further reactions:
- Dethiobiotin => Biotin. Dethiobiotin + Sulfur donor + 2 S-Adenosyl-L-methionine + 2 e- + 2 H+ <=> Biotin + 2 L-Methionine + 2 5'-Deoxyadenosine (R01078, EC 2.8.1.6). Catalysed by biotin synthase: bioB (KFV11_03300).
- Biotin => Biotinyl-5'-AMP. ATP + Biotin <=> Diphosphate + Biotinyl-5'-AMP (R01074, EC 6.3.4.15). Catalysed by BirA family transcriptional regulator, biotin operon repressor / biotin---[acetyl-CoA-carboxylase] ligase: KFV11_06080.
- Biotinyl-5'-AMP => Holo-[carboxylase]. Biotinyl-5'-AMP + Apo-[carboxylase] <=> AMP + Holo-[carboxylase] (R05145, EC 6.3.4.15). Catalysed by BirA family transcriptional regulator, biotin operon repressor / biotin---[acetyl-CoA-carboxylase] ligase: KFV11_06080.

This pathway is Biotin metabolism - Macrococcus equipercicus.
KEGG pathway mequ00780
Class: Metabolism > Metabolism of cofactors and vitamins
